Pentose and glucuronate interconversion in Lachnoanaerobaculum saburreum

Class: Carbohydrate metabolism. Proteins placed by automatic annotation (unreviewed entries).

Member: mannonate dehydratase (EC 4.2.1.8). Genes: uxuA (HMPREF1866_01456, A0A133ZPL7)
  D-mannonate = 2-dehydro-3-deoxy-D-gluconate + H2O [RHEA:20097]
Member: glucuronate isomerase (EC 5.3.1.12). Genes: uxaC (HMPREF1866_00241, A0A133ZZE7)
  aldehydo-D-galacturonate = keto-D-tagaturonate [RHEA:27702]
  D-glucuronate = D-fructuronate [RHEA:13049]
